UDP-N-acetyl-alpha-D-glucosamine biosynthesis in Pseudomonas cremoricolorata

Class: Nucleotide-sugar biosynthesis. Proteins placed by automatic annotation (unreviewed entries).

Sub-pathway: UDP-N-acetyl-alpha-D-glucosamine from N-acetyl-alpha-D-glucosamine 1-phosphate
Step 1 of 1: UDP-N-acetylglucosamine diphosphorylase (EC 2.7.7.23); glucosamine-1-phosphate N-acetyltransferase (EC 2.3.1.157). Genes: glmU (LK03_06140, A0A089YAL4)
  N-acetyl-alpha-D-glucosamine 1-phosphate + UTP + H(+) = UDP-N-acetyl-alpha-D-glucosamine + diphosphate [RHEA:13509]
  alpha-D-glucosamine 1-phosphate + acetyl-CoA = N-acetyl-alpha-D-glucosamine 1-phosphate + CoA + H(+) [RHEA:13725]
